gluconeogenesis I in Penicillium solitum
Subsystem of Psolitum (Penicillium-GEMs), a genome-scale metabolic model of Penicillium solitum. It holds 3 reactions and 3 genes.
The model file names no subsystems; reactions are grouped by the subsystem or pathway that their identifiers have in BiGG, VMH, KEGG or MetaCyc, so a group may be only a fragment of its pathway.

1. no name ENZRXN-23983 (1.1.1.39-RXN)
   (S)-malate + NAD+ → CO2 + NADH + pyruvate  (CCO-CYTOSOL)
   Genes: PENSP10T00000000240

2. no name ENZRXN-18931 (PEPCARBOXYKIN-RXN)
   ATP + oxaloacetate → CO2 + ADP + phosphoenolpyruvate  (CCO-CYTOSOL)
   Genes: PENSP10T00000000191

3. no name MALIC-NADP-ENZRXN (MALIC-NADP-RXN)
   NADP+ + (S)-malate → NADPH + CO2 + pyruvate  (CCO-CYTOSOL)
   Genes: PENSP10T00000000240 or PENSP10T00000001968

Genes: PENSP10T00000000240, PENSP10T00000000191, PENSP10T00000001968